Organism: Geodermatophilus siccatus. Proteins placed by automatic annotation (unreviewed entries).

Sub-pathway: (S)-malate from isocitrate
Step 2 of 2: malate synthase (EC 2.3.3.9). Genes: glcB (SAMN05660642_00936, A0A1G9NA71), SAMN05660642_03758 (A0A1G9XL89)
  glyoxylate + acetyl-CoA + H2O = (S)-malate + CoA + H(+) [RHEA:18181]

Pathway: glyoxylate cycle (carbohydrate metabolism) in Geodermatophilus siccatus.
